A KEGG organism pathway
Organism: Paraburkholderia sp. SOS3 (Prokaryotes > Bacteria > Betaproteobacteria > Paraburkholderia)
The steps and any description are KEGG's general ones. This genome's genes are matched to them by orthology.
Only part of this genome's gene assignments is listed here.

[Reactions]
- L-Tyrosine => L-Tyrosyl-tRNA(Tyr). ATP + L-Tyrosine + tRNA(Tyr) <=> AMP + Diphosphate + L-Tyrosyl-tRNA(Tyr) (R02918, EC 6.1.1.1). Catalysed by tyrosyl-tRNA synthetase: BTO02_17745.
- L-Alanine => L-Alanyl-tRNA. ATP + L-Alanine + tRNA(Ala) <=> AMP + Diphosphate + L-Alanyl-tRNA (R03038, EC 6.1.1.7). Catalysed by alanyl-tRNA synthetase: BTO02_14805.
- L-Arginine => L-Arginyl-tRNA(Arg). ATP + L-Arginine + tRNA(Arg) <=> AMP + Diphosphate + L-Arginyl-tRNA(Arg) (R03646, EC 6.1.1.19). Catalysed by arginyl-tRNA synthetase: BTO02_02160.
- L-Asparaginyl-tRNA(Asn) => L-Aspartyl-tRNA(Asn). L-Asparaginyl-tRNA(Asn) + L-Glutamate + Orthophosphate + ADP <=> L-Aspartyl-tRNA(Asn) + L-Glutamine + ATP + H2O (R04212, EC 6.3.5.6). Catalysed by aspartyl-tRNA(Asn)/glutamyl-tRNA(Gln) amidotransferase subunit A: BTO02_01255, BTO02_15830, BTO02_19555, BTO02_23455, BTO02_29000, BTO02_32110, BTO02_32120, BTO02_32930; aspartyl-tRNA(Asn)/glutamyl-tRNA(Gln) amidotransferase subunit B: gatB (BTO02_01260); aspartyl-tRNA(Asn)/glutamyl-tRNA(Gln) amidotransferase subunit C: BTO02_01250.
- L-Cysteine => L-Cysteinyl-tRNA(Cys). ATP + L-Cysteine + tRNA(Cys) <=> AMP + Diphosphate + L-Cysteinyl-tRNA(Cys) (R03650, EC 6.1.1.16). Catalysed by cysteinyl-tRNA synthetase: BTO02_09420.
- L-Glutamine => Glutaminyl-tRNA. ATP + L-Glutamine + tRNA(Gln) <=> AMP + Diphosphate + Glutaminyl-tRNA (R03652, EC 6.1.1.18). Catalysed by glutaminyl-tRNA synthetase: BTO02_14835.
- Glutaminyl-tRNA => L-Glutamyl-tRNA(Gln). Glutaminyl-tRNA + L-Glutamate + Orthophosphate + ADP <=> L-Glutamyl-tRNA(Gln) + L-Glutamine + ATP + H2O (R03905, EC 6.3.5.7). Catalysed by aspartyl-tRNA(Asn)/glutamyl-tRNA(Gln) amidotransferase subunit A: BTO02_01255, BTO02_15830, BTO02_19555, BTO02_23455, BTO02_29000, BTO02_32110, BTO02_32120, BTO02_32930; aspartyl-tRNA(Asn)/glutamyl-tRNA(Gln) amidotransferase subunit B: gatB; aspartyl-tRNA(Asn)/glutamyl-tRNA(Gln) amidotransferase subunit C: BTO02_01250.
- Glycine => Glycyl-tRNA(Gly). ATP + Glycine + tRNA(Gly) <=> AMP + Diphosphate + Glycyl-tRNA(Gly) (R03654, EC 6.1.1.14). Catalysed by glycyl-tRNA synthetase alpha chain: BTO02_03140; glycyl-tRNA synthetase beta chain: BTO02_03135.
- L-Histidine => L-Histidyl-tRNA(His). ATP + L-Histidine + tRNA(His) <=> AMP + Diphosphate + L-Histidyl-tRNA(His) (R03655, EC 6.1.1.21). Catalysed by histidyl-tRNA synthetase: BTO02_09265.
- L-Isoleucine => L-Isoleucyl-tRNA(Ile). ATP + L-Isoleucine + tRNA(Ile) <=> AMP + Diphosphate + L-Isoleucyl-tRNA(Ile) (R03656, EC 6.1.1.5). Catalysed by isoleucyl-tRNA synthetase: BTO02_04095.
- L-Leucine => L-Leucyl-tRNA. ATP + L-Leucine + tRNA(Leu) <=> AMP + Diphosphate + L-Leucyl-tRNA (R03657, EC 6.1.1.4). Catalysed by leucyl-tRNA synthetase: BTO02_17880.
- L-Lysine => L-Lysyl-tRNA. ATP + L-Lysine + tRNA(Lys) <=> AMP + Diphosphate + L-Lysyl-tRNA (R03658, EC 6.1.1.6). Catalysed by lysyl-tRNA synthetase, class II: BTO02_09110.
- L-Methionine => L-Methionyl-tRNA. ATP + L-Methionine + tRNA(Met) <=> AMP + Diphosphate + L-Methionyl-tRNA (R03659, EC 6.1.1.10). Catalysed by methionyl-tRNA synthetase: BTO02_07790, BTO02_32705.
- L-Methionyl-tRNA + 10-Formyltetrahydrofolate <=> Tetrahydrofolate + N-Formylmethionyl-tRNA (R03940, EC 2.1.2.9). Catalysed by methionyl-tRNA formyltransferase: BTO02_01160, BTO02_28405.
- L-Phenylalanine => L-Phenylalanyl-tRNA(Phe). ATP + L-Phenylalanine + tRNA(Phe) <=> AMP + Diphosphate + L-Phenylalanyl-tRNA(Phe) (R03660, EC 6.1.1.20). Catalysed by phenylalanyl-tRNA synthetase alpha chain: BTO02_08495; phenylalanyl-tRNA synthetase beta chain: BTO02_08500.
- L-Proline => L-Prolyl-tRNA(Pro). ATP + L-Proline + tRNA(Pro) <=> AMP + Diphosphate + L-Prolyl-tRNA(Pro) (R03661, EC 6.1.1.15). Catalysed by prolyl-tRNA synthetase: BTO02_18175.
- L-Serine => L-Seryl-tRNA(Ser). ATP + L-Serine + tRNA(Ser) <=> AMP + Diphosphate + L-Seryl-tRNA(Ser) (R03662, EC 6.1.1.11). Catalysed by seryl-tRNA synthetase: BTO02_16385.
- L-Threonine => L-Threonyl-tRNA(Thr). ATP + L-Threonine + tRNA(Thr) <=> AMP + Diphosphate + L-Threonyl-tRNA(Thr) (R03663, EC 6.1.1.3). Catalysed by threonyl-tRNA synthetase: BTO02_08475.
- L-Tryptophan => L-Tryptophanyl-tRNA(Trp). ATP + L-Tryptophan + tRNA(Trp) <=> AMP + Diphosphate + L-Tryptophanyl-tRNA(Trp) (R03664, EC 6.1.1.2). Catalysed by tryptophanyl-tRNA synthetase: BTO02_09215.
- L-Valine => L-Valyl-tRNA(Val). ATP + L-Valine + tRNA(Val) <=> AMP + Diphosphate + L-Valyl-tRNA(Val) (R03665, EC 6.1.1.9). Catalysed by valyl-tRNA synthetase: BTO02_14700.
- L-Aspartate => L-Aspartyl-tRNA(Asp). tRNA(Asp) + L-Aspartate + ATP <=> L-Aspartyl-tRNA(Asp) + Diphosphate + AMP (R05577, EC 6.1.1.12). Catalysed by aspartyl-tRNA synthetase: BTO02_03010.
- L-Glutamate => L-Glutamyl-tRNA(Glu). tRNA(Glu) + L-Glutamate + ATP <=> L-Glutamyl-tRNA(Glu) + Diphosphate + AMP (R05578, EC 6.1.1.17). Catalysed by glutamyl-tRNA synthetase: BTO02_09490.
- L-Serine => L-Seryl-tRNA(Sec). ATP + L-Serine + tRNA(Sec) <=> AMP + Diphosphate + L-Seryl-tRNA(Sec) (R08218, EC 6.1.1.11). Catalysed by seryl-tRNA synthetase: BTO02_16385.
- L-Seryl-tRNA(Sec) => L-Selenocysteinyl-tRNA(Sec). L-Seryl-tRNA(Sec) + Selenophosphoric acid <=> L-Selenocysteinyl-tRNA(Sec) + Orthophosphate (R08219, EC 2.9.1.1). Catalysed by L-seryl-tRNA(Ser) seleniumtransferase: BTO02_24770.

[Other genes on the map]
- BTO02_08080: tRNA-Arg [K14219]
- BTO02_16030: tRNA-Arg [K14219]
- BTO02_09590: tRNA-Asp [K14221]
- BTO02_15130: tRNA-Cys [K14222]
- BTO02_19270: tRNA-Ile [K14227]
- BTO02_27745: tRNA-Ile [K14227]
- BTO02_19240: tRNA-Thr [K14234]

The pathway described above: Aminoacyl-tRNA biosynthesis - Paraburkholderia sp. SOS3
KEGG pathway para00970
Class: Genetic Information Processing > Translation
